Organism: Xenorhabdus kozodoii. Proteins placed by automatic annotation (unreviewed entries).

Sub-pathway: alpha-ribazole from 5,6-dimethylbenzimidazole
Step 1 of 2: nicotinate-nucleotide--dimethylbenzimidazole phosphoribosyltransferase (EC 2.4.2.21). Genes: cobT (Xkoz_00855, A0A2D0LFA9)
  5,6-dimethylbenzimidazole + nicotinate beta-D-ribonucleotide = alpha-ribazole 5'-phosphate + nicotinate + H(+) [RHEA:11196]

Pathway: alpha-ribazole biosynthesis (nucleoside biosynthesis) in Xenorhabdus kozodoii.
